Osmoregulated periplasmic glucan (OPG) biosynthesis in Mixta theicola

Class: Glycan metabolism. Proteins placed by automatic annotation (unreviewed entries).

Other members. Genes: mdoD (COO59_09085, A0A2K1QAT8), mdoH (COO59_00950, A0A2K1QEG7), mdoG (COO59_00955, A0A2K1QEG8), mdoC (COO59_00960, A0A2K1QEH9)
